AMP biosynthesis via salvage pathway in Micromonospora coxensis

Class: Purine metabolism. Proteins placed by automatic annotation (unreviewed entries).

Sub-pathway: AMP from ADP
Step 1 of 1: adenylate kinase (EC 2.7.4.3). Genes: adk (GA0070614_2508, A0A1C5IB80)
  AMP + ATP = 2 ADP [RHEA:12973]

Sub-pathway: AMP from adenine
Step 1 of 1: adenine phosphoribosyltransferase (EC 2.4.2.7). Genes: apt (GA0070614_5267, A0A1C5JT40)
  AMP + diphosphate = 5-phospho-alpha-D-ribose 1-diphosphate + adenine [RHEA:16609]
